Pathway: Sulfur metabolism - Coraliomargarita algicola
KEGG pathway calg00920
Organism: Coraliomargarita algicola (Prokaryotes > Bacteria > Verrucomicrobiota > Coraliomargarita)
Projected from a reference pathway through KEGG orthologs, so not all of it need apply to this organism.
Only part of this genome's gene assignments is listed here.
Class: Metabolism > Energy metabolism

Sulfur is an essential element for life and the metabolism of organic sulfur compounds plays an important role in the global sulfur cycle. Sulfur occurs in various oxidation states ranging from +6 in sulfate to -2 in sulfide (H2S). Sulfate reduction can occur in both an energy consuming assimilatory pathway and an energy producing dissimilatory pathway. The assimilatory pathway, which is found in a wide range of organisms, produces reduced sulfur compounds for the biosynthesis of S-containing amino acids and does not lead to direct excretion of sulfide. In the dissimilatory pathway, which is restricted to obligatory anaerobic bacterial and archaeal lineages, sulfate (or sulfur) is the terminal electron acceptor of the respiratory chain producing large quantities of inorganic sulfide. Both pathways start from the activation of sulfate by reaction with ATP to form adenylyl sulfate (APS). In the assimilatory pathway APS is converted to 3'-phosphoadenylyl sulfate (PAPS) and then reduced to sulfite, and sulfite is further reduced to sulfide by the assimilatory sulfite reductase. In the dissimilatory pathway APS is directly reduced to sulfite, and sulfite is further reduced to sulfide by the dissimilatory sulfite reductase. The capacity for oxidation of sulfur is quite widespread among bacteria and archaea, comprising phototrophs and chemolithoautotrophs. The SOX (sulfur-oxidation) system is a well-known sulfur oxidation pathway and is found in both photosynthetic and non-photosynthetic sulfur-oxidizing bacteria. Green sulfur bacteria and purple sulfur bacteria carry out anoxygenic photosynthesis with reduced sulfur compounds such as sulfide and elemental sulfur, as well as thiosulfate (in some species with the SOX system), as the electron donor for photoautotrophic growth. In some chemolithoautotrophic sulfur oxidizers (such as Thiobacillus denitrificans), it has been suggested that dissimilatory sulfur reduction enzymes operate in the reverse direction, forming a sulfur oxidation pathway from sulfite to APS and then to sulfate.

Assimilatory sulfate reduction, sulfate => H2S (module M00176, complete in this genome)
Step 1: Sulfate <=> Adenylyl sulfate. ATP + Sulfate <=> Diphosphate + Adenylyl sulfate (R00529, EC 2.7.7.4). Catalysed by sulfate adenylyltransferase subunit 2: cysD (SH580_16830).
Step 2: Adenylyl sulfate => 3'-Phosphoadenylyl sulfate. ATP + Adenylyl sulfate <=> ADP + 3'-Phosphoadenylyl sulfate (R00509, EC 2.7.1.25). Catalysed by adenylylsulfate kinase: cysC (SH580_16825).
Step 3: 3'-Phosphoadenylyl sulfate => Sulfite. Reaction R02021.
Step 4: Sulfite <=> Hydrogen sulfide. Reaction R00858 or R00859.

Further reactions
O-Acetyl-L-serine + Hydrogen sulfide => L-Cysteine. O-Acetyl-L-serine + Hydrogen sulfide <=> L-Cysteine + Acetate (R00897, EC 2.5.1.47). Catalysed by cysteine synthase: cysK (SH580_14545).
O-Succinyl-L-homoserine + Hydrogen sulfide => Succinate + L-Homocysteine. O-Succinyl-L-homoserine + Hydrogen sulfide <=> L-Homocysteine + Succinate (R01288, EC 2.5.1.48). Catalysed by cystathionine gamma-synthase: SH580_11095.

Modules complete in this genome
Cysteine biosynthesis, serine => cysteine (M00021)
Assimilatory sulfate reduction, sulfate => H2S (M00176)
